Organism: Solanum tuberosum
Source: MapMan bin assignment (Mercator4 v7, UniTato)

Genes assigned to this bin (1):
- Soltu.DM.11G016720

MapMan bin: DNA damage response > homologous recombination repair (HR) > single-strand annealing (SSA) pathway > RAD51D-SSN2 regulatory module > regulatory component *(SSN2)
Identifier: 13.4.5.2.2
Parent bin: DNA damage response > homologous recombination repair (HR) > single-strand annealing (SSA) pathway > RAD51D-SSN2 regulatory module
